Cyanoamino acid metabolism in unclassified Oscillibacter (metagenomic species pangenome msp_1238)
Subsystem of Gut microbiome atlas model msp_1238, a genome-scale metabolic model of unclassified Oscillibacter (metagenomic species pangenome msp_1238). It holds 5 reactions.
The model file names no subsystems; reactions are grouped by the subsystem or pathway that their identifiers have in BiGG, VMH, KEGG or MetaCyc, so a group may be only a fragment of its pathway.

- L-Asparagine => H2O + L-3-Cyanoalanine in the cytosol. L-Asparagine hydro-lyase (EC 4.2.1.65), no gene assigned.
- 2 H2O + L-3-Cyanoalanine <=> NH3 + L-Aspartate in the cytosol. 3-Cyano-L-alanine aminohydrolase (EC 3.5.5.4), no gene assigned.
- NH3 + L-Glutamate => 2 H2O + H+ + 4-Amino-4-cyanobutanoic acid in the cytosol. gamma-Amino-gamma-cyanobutanoate aminohydrolase (EC 3.5.5.1), no gene assigned.
- NH3 + Alanine => 2 H2O + H+ + alpha-Aminopropiononitrile in the cytosol. alpha-Aminopropiononitrile aminohydrolase (EC 3.5.5.1), no gene assigned.
- NH3 + L-Alanine => 2 H2O + H+ + alpha-Aminopropiononitrile in the cytosol. nitrilase (EC 3.5.5.1), no gene assigned.